# A6KD51
Organism: Rattus norvegicus (translated from human by orthology)
Identifier: A6KD51

Regulation collected from pathway and interaction resources:
1. A6JJR8 acts on A6KD51 [PhosphoSite; PMID 21498515, 28017803]
2. Prkca acts on A6KD51 [PhosphoSite; PMID 16740633, 23979140]
3. A6HSQ5 acts on A6KD51 [Lit-BM-17, PDZBase, SPIKE; PMID 11343649]
4. Signalling regulators without a cited paper, each acts on A6KD51: Prkce [PhosphoSite, iPTMnet]
5. A6I6V7 induces transcription of A6KD51 [ExTRI, PAZAR, TFactS; PMID 11923423, 21241805]
6. A0A0G2JYE6 induces transcription of A6KD51 [GOA; PMID 19573018]
7. Cebpb (CCAAT/enhancer-binding protein beta) induces transcription of A6KD51 [ExTRI, NTNU.Curated; PMID 21883217]
8. Ctnnb1 induces transcription of A6KD51 [TFactS; PMID 12782598]
9. Nr3c1 induces transcription of A6KD51 [ExTRI, NTNU.Curated; PMID 21883217]
10. Snai2 (Zinc finger protein SNAI2) regulates transcription of A6KD51 [PAZAR; PMID 1714605]
11. Usf2 regulates transcription of A6KD51 [PAZAR; PMID 11333263]